# Lipid metabolism > galactolipid and sulfolipid biosynthesis > UDP-sulfoquinovose synthase (SQD1)

Organism: Manihot esculenta
Source: MapMan bin assignment (MapMan store resource 540)

Genes assigned to this bin (1):
- LOC110610278 (UDP-sulfoquinovose synthase, chloroplastic)

Identifier: 5.3.6
Parent bin: Lipid metabolism > galactolipid and sulfolipid biosynthesis
